Pathway: Other types of O-glycan biosynthesis - Drosophila melanogaster (fruit fly)
KEGG pathway dme00514
Organism: Drosophila melanogaster (fruit fly) (Eukaryotes > Animals > Insects > Diptera)
Projected from a reference pathway through KEGG orthologs, so not all of it need apply to this organism.
Class: Metabolism > Glycan biosynthesis and metabolism

O-linked glycosylation is the attachment of monosaccharides to the hydroxyl groups of amino acids, mostly serine and threonine, and is found in eukaryotes, archaea and bacteria. O-glycans exhibit diverse types of modifications where the innermost monosaccharide is N-acetylgalactosamine (map00512), mannose in mammals (map00515), and others (this map) including N-acetylglucosamine, fucose, glucose, galactose, mannose in yeast and arabinose in plants.

[Reactions]
  UDP-alpha-D-galactose + Procollagen 5-hydroxy-L-lysine <=> UDP + 5-(D-Galactosyloxy)-L-lysine-procollagen (R03380, EC 2.4.1.50). Catalysed by collagen beta-1,O-galactosyltransferase: CG31915 (Dmel_CG31915).
  UDP-N-acetyl-D-galactosamine + [Protein]-L-serine <=> UDP + Tn antigen (R05907, EC 2.4.1.41). Catalysed by polypeptide N-acetylgalactosaminyltransferase: CG10000 (Dmel_CG10000), Pgant6 (Dmel_CG2103), Pgant9 (Dmel_CG30463), Pgant5 (Dmel_CG31651), CG31776 (Dmel_CG31776), Pgant4 (Dmel_CG31956), Pgant2 (Dmel_CG3254), Pgant3 (Dmel_CG4445), Pgant7 (Dmel_CG6394), Pgant8 (Dmel_CG7297), 3L:<15679720..>15681470 CG7304 (Dmel_CG7304), Pgant35A (Dmel_CG7480), CG7579 (Dmel_CG7579), Pgant1 (Dmel_CG8182).
  UDP-D-galactose + Tn antigen <=> UDP + Thomsen-Friedenreich antigen (R05908, EC 2.4.1.122). Catalysed by glycoprotein-N-acetylgalactosamine 3-beta-galactosyltransferase: CG2975 (Dmel_CG2975), CG2983 (Dmel_CG2983), CG3119 (Dmel_CG3119), CG34056 (Dmel_CG34056), CG34057 (Dmel_CG34057), CG34451 (Dmel_CG34451), 3L:complement(15686352..>15687902) CG34452 (Dmel_CG34452), tgy (Dmel_CG7440), CG8708 (Dmel_CG8708), C1GalTA (Dmel_CG9520).
  Dolichyl phosphate D-mannose + [Protein]-L-serine <=> Dolichyl phosphate + G13027 (R07620, EC 2.4.1.109). Catalysed by dolichyl-phosphate-mannose-protein mannosyltransferase: tw (Dmel_CG12311), rt (Dmel_CG6097).
  UDP-D-xylose + G13051 <=> UDP + G03532 (R09290, EC 2.4.2.42). Catalysed by UDP-D-xylose:beta-D-glucoside alpha-1,3-D-xylosyltransferase: shams (Dmel_CG9996).
  GDP-L-fucose + [Protein]-L-serine <=> GDP + G13052 (R09295, EC 2.4.1.221). Catalysed by peptide-O-fucosyltransferase: O-fut1 (Dmel_CG12366), O-fut2 (Dmel_CG14789).
  UDP-N-acetyl-D-glucosamine + G13052 <=> UDP + G13053 (R09296, EC 2.4.1.222). Catalysed by fringe: fng (Dmel_CG10580).
  UDP-N-acetyl-D-glucosamine + [Protein]-L-serine <=> UDP + G12573 (R09304, EC 2.4.1.255). Catalysed by protein O-GlcNAc transferase: sxc (Dmel_CG10392); EGF domain-specific O-GlcNAc transferase: Eogt (Dmel_CG9867).
  UDP-D-glucose + [Protein]-L-serine <=> UDP + G13051 (R09315, EC 2.4.1.376). Catalysed by EGF-domain serine glucosyl/xylosyltransferase: CG31139 (Dmel_CG31139), rumi (Dmel_CG31152).
  UDP-D-glucose + G13052 <=> UDP + G10981 (R09316, EC 2.4.1.-). Catalysed by UDP-glucose:O-linked fucose beta-1,3-glucosyltransferase: CG9109 (Dmel_CG9109).
  UDP-D-glucuronate + Thomsen-Friedenreich antigen <=> UDP + Glucuronylated core 1 glycans (linear) (R12482, EC 2.4.1.135). Catalysed by beta-1,3-glucuronyltransferase P: GlcAT-P (Dmel_CG6207).
  UDP-D-xylose + G03532 <=> UDP + G10913 (R12637, EC 2.4.2.62). Catalysed by xylosyl alpha-1,3-xylosyltransferase: Xxylt (Dmel_CG11388).

[Other genes on the map]
  FucTB (Dmel_CG4435): alpha1,3-fucosyltransferase B, isoform D [K09669; EC 2.4.1.221]

[References]
  Kizuka Y and Oka S. Regulated expression and neural functions of human natural killer-1 (HNK-1) carbohydrate. Cell Mol Life Sci 69:4135-47 (2012) doi:10.1007/s00018-012-1036-z
  Lommel M and Strahl S. Protein O-mannosylation: conserved from bacteria to humans. Glycobiology 19:816-28 (2009) doi:10.1093/glycob/cwp066
